EREG
Organism: Canis lupus familiaris

Receptors in cell-cell communication lists:
- EGFR: listed by ConnectomeDB2025; inferred from the human pair; PMID 9419975
- ERBB4: listed by ConnectomeDB2025; inferred from the human pair; PMID 9419975